MapMan bin: Protein biosynthesis > organelle machinery > mitochondrial ribosome > large ribosomal subunit proteome > component mtRPL7/L12
Species: Capsicum annuum
Database: MapMan bin assignment (PLAZA 5.0)
Identifier: 17.7.1.1.8
Parent bin: Protein biosynthesis > organelle machinery > mitochondrial ribosome > large ribosomal subunit proteome

Genes assigned to this bin (6):
CAN.G1075.42, CAN.G1492.7, CAN.G206.220, CAN.G397.75, CAN.G439.33, CAN.G678.14
